Phosphatidylglycerol biosynthesis in Anoxybacillus suryakundensis

Class: Phospholipid metabolism. Proteins placed by automatic annotation (unreviewed entries).

Sub-pathway: phosphatidylglycerol from CDP-diacylglycerol
Step 1 of 2: CDP-diacylglycerol--glycerol-3-phosphate 1-phosphatidyltransferase (EC 2.7.8.5). Genes: Ga0061060_10945 (A0A0K6GPB7)
  a CDP-1,2-diacyl-sn-glycerol + sn-glycerol 3-phosphate = a 1,2-diacyl-sn-glycero-3-phospho-(1'-sn-glycero-3'-phosphate) + CMP + H(+) [RHEA:12593]
